A KEGG organism pathway
Organism: Streptomyces flavusporus (Prokaryotes > Bacteria > Actinomycetota > Streptomyces)
Genes are placed on KEGG's reference pathway by orthology. The organism may not use every step.
Only part of this genome's gene assignments is listed here.

Genes
- ribA (ACKTSN_07300): GTP cyclohydrolase II [K01497; EC 3.5.4.25]
- ribA (ACKTSN_24705): GTP cyclohydrolase II [K01497; EC 3.5.4.25]
- ACKTSN_33895: class II 3-deoxy-7-phosphoheptulonate synthase [K01626; EC 2.5.1.54]
- ACKTSN_45625: AMP-dependent synthetase/ligase [K01897; EC 6.2.1.3]
- ACKTSN_42830: ABC transporter substrate-binding protein [K01999]
- secA (ACKTSN_28825): preprotein translocase subunit SecA [K03070; EC 7.4.2.8]
- secE (ACKTSN_19250): preprotein translocase subunit SecE [K03073]
- secG (ACKTSN_34975): preprotein translocase subunit SecG [K03075]
- secY (ACKTSN_18985): preprotein translocase subunit SecY [K03076]
- ffh (ACKTSN_13970): signal recognition particle subunit SRP54 [K03106; EC 3.6.5.4]
- ftsY (ACKTSN_14000): fused signal recognition particle receptor [K03110]
- yajC (ACKTSN_37940): preprotein translocase subunit YajC [K03210]
- yidC (ACKTSN_23565): YidC/Oxa1 family membrane protein insertase [K03217]
- secD (ACKTSN_00570): SecD/SecF fusion protein [K12257]
- ACKTSN_16840: ABC transporter permease [K15582]

This pathway is Quorum sensing - Streptomyces flavusporus.
KEGG pathway sflu02024
Class: Cellular Processes > Cellular community - prokaryotes

Quorum sensing (QS) is a regulatory system that allows bacteria to share information about cell density and adjust gene expression accordingly. All QS bacteria produce and release chemical signal molecules called autoinducers (AIs) that increase in concentration as a function of cell density. The most commonly studied AIs belong to one of the following three categories: acylated homoserine lactones, also referred to as AI-1, used by Gram-negative bacteria; peptide signals, used by Gram-positive bacteria; and AI-2, used by both Gram-negative and Gram-positive bacteria. QS can be divided into at least 4 steps: production of AIs by the bacterial cell; release of AIs, either actively or passively, into the surrounding environment; recognition of AIs by specific receptors; and leading to changes in gene regulation once they exceed a threshold concentration. The processes controlled by QS include virulence, competence, conjugation, antibiotic production, motility, sporulation, and biofilm formation.
